# Carbohydrate metabolism > sucrose metabolism > biosynthesis > cytosolic phosphoglucomutase

Organism: Beta vulgaris subsp. vulgaris
Source: MapMan bin assignment (MapMan store resource 534)

Genes assigned to this bin (1):
- bv6_144320_unms

Identifier: 3.1.2.5
Parent bin: Carbohydrate metabolism > sucrose metabolism > biosynthesis
